L-tryptophan biosynthesis in Cystobacter ferrugineus

Class: Amino-acid biosynthesis. Proteins placed by automatic annotation (unreviewed entries).

Sub-pathway: L-tryptophan from chorismate
Step 2 of 5: anthranilate phosphoribosyltransferase (EC 2.4.2.18). Genes: trpD (BON30_47805, A0A1L9AUB6)
  N-(5-phospho-beta-D-ribosyl)anthranilate + diphosphate = 5-phospho-alpha-D-ribose 1-diphosphate + anthranilate [RHEA:11768]
Step 3 of 5: phosphoribosylanthranilate isomerase (EC 5.3.1.24). Genes: trpF (BON30_47815, A0A1L9AUC8), trpF (BON30_05790, A0A1L9BK92)
  N-(5-phospho-beta-D-ribosyl)anthranilate = 1-(2-carboxyphenylamino)-1-deoxy-D-ribulose 5-phosphate [RHEA:21540]
Step 4 of 5: indole-3-glycerol-phosphate synthase (EC 4.1.1.48). Genes: BON30_47810 (A0A1L9AUH3)
  1-(2-carboxyphenylamino)-1-deoxy-D-ribulose 5-phosphate + H(+) = (1S,2R)-1-C-(indol-3-yl)glycerol 3-phosphate + CO2 + H2O [RHEA:23476]
Step 5 of 5: tryptophan synthase (EC 4.2.1.20). Genes: trpB (BON30_47820, A0A1L9AU88), trpA (BON30_47825, A0A1L9AUB8), trpB (BON30_28685, A0A1L9B4V5)
  (1S,2R)-1-C-(indol-3-yl)glycerol 3-phosphate + L-serine = D-glyceraldehyde 3-phosphate + L-tryptophan + H2O [RHEA:10532]
